Organism: Actibacterium mucosum KCTC 23349. Proteins placed by automatic annotation (unreviewed entries).

Other members. Genes: efp (ACMU_03405, A0A037ZEV2)

Pathway: polypeptide chain elongation (protein biosynthesis) in Actibacterium mucosum KCTC 23349.
